A KEGG organism pathway
Organism: Chloracidobacterium sp. MS 40/45 (Prokaryotes > Bacteria > Acidobacteriota > Chloracidobacterium)
Projected from a reference pathway through KEGG orthologs, so not all of it need apply to this organism.

## Reaction sequence 1
(1) GDP-mannose => GDP-4-dehydro-6-deoxy-D-mannose. GDP-mannose <=> GDP-4-dehydro-6-deoxy-D-mannose + H2O (R00888, EC 4.2.1.47). Catalysed by GDPmannose 4,6-dehydratase: gmd (J8C02_10990).
(2) GDP-4-dehydro-6-deoxy-D-mannose => GDP-L-fucose. GDP-L-fucose + NADP+ <=> GDP-4-dehydro-6-deoxy-D-mannose + NADPH + H+ (R05692, EC 1.1.1.271). Catalysed by GDP-L-fucose synthase: J8C02_10995.

## Reaction sequence 2 (genes listed for only part of it)
(1) D-Fructose 6-phosphate <=> D-Mannose 6-phosphate. D-Mannose 6-phosphate <=> D-Fructose 6-phosphate (R00772, EC 5.3.1.8). Catalysed by mannose-6-phosphate isomerase: J8C02_11320.
(2) D-Mannose 6-phosphate <=> D-Mannose 1-phosphate. Reaction R01818. No gene is listed for this step.
(3) D-Mannose 1-phosphate => GDP-mannose. GTP + D-Mannose 1-phosphate <=> Diphosphate + GDP-mannose (R00885, EC 2.7.7.13). Catalysed by mannose-1-phosphate guanylyltransferase: J8C02_05275, J8C02_06135.

## Further reactions
- D-Fructose 6-phosphate => D-Fructose 1,6-bisphosphate. ATP + D-Fructose 6-phosphate <=> ADP + D-Fructose 1,6-bisphosphate (R00756, EC 2.7.1.11). Catalysed by 6-phosphofructokinase 1: J8C02_13280; ATP-dependent phosphofructokinase / diphosphate-dependent phosphofructokinase: J8C02_09295.
- D-Fructose 1,6-bisphosphate => D-Fructose 6-phosphate. D-Fructose 1,6-bisphosphate + H2O <=> D-Fructose 6-phosphate + Orthophosphate (R00762, EC 3.1.3.11). Catalysed by fructose-1,6-bisphosphatase I: J8C02_13565; fructose-1,6-bisphosphatase II / sedoheptulose-1,7-bisphosphatase: glpX (J8C02_06025).
- D-Fructose 6-phosphate <=> D-Fructose 1,6-bisphosphate. Diphosphate + D-Fructose 6-phosphate <=> Orthophosphate + D-Fructose 1,6-bisphosphate (R00764, EC 2.7.1.90). Catalysed by ATP-dependent phosphofructokinase / diphosphate-dependent phosphofructokinase: J8C02_09295.
- D-Fructose 1,6-bisphosphate <=> D-Glyceraldehyde 3-phosphate. D-Fructose 1,6-bisphosphate <=> Glycerone phosphate + D-Glyceraldehyde 3-phosphate (R01068, EC 4.1.2.13). Catalysed by fructose-bisphosphate aldolase, class I: J8C02_08530.
- D-Glyceraldehyde 3-phosphate <=> Glycerone phosphate (R01015, EC 5.3.1.1). Catalysed by triosephosphate isomerase (TIM): J8C02_10765.
- D-Fructose 1-phosphate <=> Glycerone phosphate + D-Glyceraldehyde (R02568, EC 4.1.2.13). Catalysed by fructose-bisphosphate aldolase, class I: J8C02_08530.
- D-Mannose => D-Mannose 6-phosphate. Protein N(pi)-phospho-L-histidine + D-Mannose <=> Protein histidine + D-Mannose 6-phosphate (R02630, EC 2.7.1.191). Catalysed by mannose PTS system EIIA component: J8C02_00870.
- D-Sorbitol <=> D-Fructose. D-Sorbitol + NAD+ <=> D-Fructose + NADH + H+ (R00875, EC 1.1.1.14). Catalysed by L-iditol 2-dehydrogenase: J8C02_05355, J8C02_05620.
- D-Allose 6-phosphate <=> D-Allulose 6-phosphate (R09030, EC 5.3.1.6). Catalysed by ribose 5-phosphate isomerase B: rpiB (J8C02_05790).

The pathway described above: Fructose and mannose metabolism - Chloracidobacterium sp. MS 40/45
KEGG pathway chlo00051
Class: Metabolism > Carbohydrate metabolism

## Modules complete in this genome
- GDP-L-Fuc biosynthesis, GDP-Man => GDP-L-Fuc (M01016)
